AGORA2 Corynebacterium provencense DSM 101074: Ubiquinone and other terpenoid-quinone biosynthesis
Organism: Corynebacterium provencense DSM 101074
17 reactions and 8 genes.

reaction | equation | compartment | EC | gene rule | PMID
HBZOPT: Hydroxybenzoate octaprenyltransferase | 4-hydroxybenzoate + all-trans-Octaprenyl diphosphate → 3-Octaprenyl-4-hydroxybenzoate + Diphosphate | cytosol | 2.5.1.39 | - | -
OPHBDC: Octaprenyl-hydroxybenzoate decarboxylase | 3-Octaprenyl-4-hydroxybenzoate + H+ → 2-Octaprenylphenol + CO2 | cytosol | 4.1.1.- | - | -
NOPHMO: R04987 | 2-Octaprenylphenol + H+ + NADPH + O2 → 2-Octaprenyl-6-hydroxyphenol + H2O + NADP+ | cytosol | 1.14.13.- | BN3906_RS08960 | -
OHPHM: 2-octaprenyl-6-hydroxyphenol methylase | 2-Octaprenyl-6-hydroxyphenol + S-Adenosyl-L-methionine → 2-Octaprenyl-6-methoxyphenol + S-Adenosyl-L-homocysteine + H+ | cytosol | 2.1.1.222, 2.1.1.64 | - | -
OMPHHX3: 2-octaprenyl-6-methoxyphenol hydroxylase (anaerobic) | 2-Octaprenyl-6-methoxyphenol + 2 ATP + 3 H2O + NAD+ → 2-Octaprenyl-6-methoxy-1,4-benzoquinol + 2 ADP + 3 H+ + NADH + 2 phosphate | cytosol | 1.14.13.- | - | -
OMBZLM: 2-Octaprenyl-6-methoxy-benzoquinol methylase | 2-Octaprenyl-6-methoxy-1,4-benzoquinol + S-Adenosyl-L-methionine → 2-Octaprenyl-3-methyl-6-methoxy- 1,4-benzoquinol + S-Adenosyl-L-homocysteine + H+ | cytosol | 2.1.1.201 | - | -
OMMBLHX3: 2-Octaprenyl-3-methyl-6-methoxy-1,4-benzoquinol hydroxylase (anaerobic) | 2-Octaprenyl-3-methyl-6-methoxy- 1,4-benzoquinol + 2 ATP + 3 H2O + NAD+ → 2-Octaprenyl-3-methyl-5-hydroxy-6-methoxy-1,4-benzoquinol + 2 ADP + 3 H+ + NADH + 2 phosphate | cytosol | 1.14.13.- | - | -
DMQMT: 3-Dimethylubiquinonol 3-methyltransferase | 2-Octaprenyl-3-methyl-5-hydroxy-6-methoxy-1,4-benzoquinol + S-Adenosyl-L-methionine → S-Adenosyl-L-homocysteine + H+ + Ubiquinol-8 | cytosol | 2.1.1.64 | - | -
OPHHX3: 2-Octaprenylphenol hydroxylase (anaerobic) | 2-Octaprenylphenol + 2 ATP + 3 H2O + NAD+ → 2-Octaprenyl-6-hydroxyphenol + 2 ADP + 3 H+ + NADH + 2 phosphate | cytosol | - | - | -
ICHORS: isochorismate synthase | chorismate ⇌ Isochorismate | cytosol | 5.4.99.6 | BN3906_RS01945 or BN3906_RS00935 | -
SHCHCS: 2-succinyl-6-hydroxy-2,4-cyclohexadiene-1-carboxylate synthase | Isochorismate + Succinic semialdehyde → 2-Succinyl-6-hydroxy-2,4-cyclohexadiene-1-carboxylate + Pyruvate | cytosol | 4.2.99.20 | - | -
SUCBZS: O-succinylbenzoate-CoA synthase | 2-Succinyl-6-hydroxy-2,4-cyclohexadiene-1-carboxylate → H2O + o-Succinylbenzoate | cytosol | 4.2.1.- | BN3906_RS04050 | -
SUCBZL: o-succinylbenzoate-CoA ligase | ATP + CoA + o-Succinylbenzoate → AMP + Diphosphate + O-Succinylbenzoyl-CoA | cytosol | 6.2.1.26 | BN3906_RS04075 | -
DHNAS: 1,4-dihydroxy-2-naphthoyl-CoA synthase | H+ + O-Succinylbenzoyl-CoA → 1,4-Dihydroxy-2-naphthoyl-CoA + H2O | cytosol | - | BN3906_RS04055 | -
NPHS: naphthoate synthase | O-Succinylbenzoyl-CoA → CoA + 1,4-Dihydroxy-2-naphthoate | cytosol | 4.1.3.36 | BN3906_RS04055 | -
DHNAOT4: 1,4-dihydroxy-2-naphthoate octaprenyltransferase | 1,4-Dihydroxy-2-naphthoate + H+ + all-trans-Octaprenyl diphosphate → 2-Demethylmenaquinol 8 + CO2 + Diphosphate | cytosol | 2.5.1.74 | BN3906_RS04080 | -
AMMQLT8: S-adenosylmethione:2-demthylmenaquinole methyltransferase (menaquinone 8) | 2-Demethylmenaquinol 8 + S-Adenosyl-L-methionine → S-Adenosyl-L-homocysteine + H+ + Menaquinol 8 | cytosol | 2.1.1.163 | BN3906_RS04035 | -

Genes: BN3906_RS04035, BN3906_RS04080, BN3906_RS04055, BN3906_RS01945, BN3906_RS00935, BN3906_RS08960, BN3906_RS04075, BN3906_RS04050